Lipoprotein biosynthesis (signal peptide cleavage) in Pantoea coffeiphila

Class: Protein modification. Proteins placed by automatic annotation (unreviewed entries).

Other members. Genes: lspA (CQW29_21430, A0A2S9I6H9)
